MapMan bin: RNA processing > pre-mRNA splicing > U1/U2/U4/U5-associated Sm accessory ribonucleoprotein complex > component Sm-D3
Species: Gossypium hirsutum
Database: MapMan bin assignment (PLAZA 5.0)
Identifier: 16.2.2.4
Parent bin: RNA processing > pre-mRNA splicing > U1/U2/U4/U5-associated Sm accessory ribonucleoprotein complex

Genes assigned to this bin (6):
- Gohir.A01G105400
- Gohir.A02G084600
- Gohir.A05G179300
- Gohir.D01G091700
- Gohir.D02G100500
- Gohir.D05G182500
